A KEGG organism pathway
Organism: Corynebacterium phocae (Prokaryotes > Bacteria > Actinomycetota > Corynebacterium)
The steps and any description are KEGG's general ones. This genome's genes are matched to them by orthology.

Reaction sequence 1
1. D-Fructose 6-phosphate => D-Glucosamine 6-phosphate. L-Glutamine + D-Fructose 6-phosphate <=> L-Glutamate + D-Glucosamine 6-phosphate (R00768, EC 2.6.1.16). Catalysed by glutamine---fructose-6-phosphate transaminase (isomerizing): CPHO_10190.
2. D-Glucosamine 6-phosphate <=> alpha-D-Glucosamine 1-phosphate. alpha-D-Glucosamine 1-phosphate <=> D-Glucosamine 6-phosphate (R02060, EC 5.4.2.10). Catalysed by phosphoglucosamine mutase: CPHO_10215.
3. alpha-D-Glucosamine 1-phosphate => N-Acetyl-alpha-D-glucosamine 1-phosphate. Acetyl-CoA + alpha-D-Glucosamine 1-phosphate <=> CoA + N-Acetyl-alpha-D-glucosamine 1-phosphate (R05332, EC 2.3.1.157). Catalysed by bifunctional UDP-N-acetylglucosamine pyrophosphorylase / glucosamine-1-phosphate N-acetyltransferase: glmU (CPHO_08580).
4. N-Acetyl-alpha-D-glucosamine 1-phosphate => UDP-N-acetyl-alpha-D-glucosamine. UTP + N-Acetyl-alpha-D-glucosamine 1-phosphate <=> Diphosphate + UDP-N-acetyl-alpha-D-glucosamine (R00416, EC 2.7.7.23). Catalysed by bifunctional UDP-N-acetylglucosamine pyrophosphorylase / glucosamine-1-phosphate N-acetyltransferase: glmU.
5. UDP-N-acetyl-alpha-D-glucosamine => UDP-N-acetyl-3-(1-carboxyvinyl)-D-glucosamine. Phosphoenolpyruvate + UDP-N-acetyl-alpha-D-glucosamine <=> UDP-N-acetyl-3-(1-carboxyvinyl)-D-glucosamine + Orthophosphate (R00660, EC 2.5.1.7). Catalysed by UDP-N-acetylglucosamine 1-carboxyvinyltransferase: CPHO_02640.
6. UDP-N-acetyl-3-(1-carboxyvinyl)-D-glucosamine => UDP-N-acetylmuramate. UDP-N-acetylmuramate + NAD+ <=> UDP-N-acetyl-3-(1-carboxyvinyl)-D-glucosamine + NADH + H+ (R03191, EC 1.3.1.98). Catalysed by UDP-N-acetylmuramate dehydrogenase: murB (CPHO_01385). Alternatively: UDP-N-acetylmuramate + NADP+ <=> UDP-N-acetyl-3-(1-carboxyvinyl)-D-glucosamine + NADPH + H+ (R03192, EC 1.3.1.98). Catalysed by UDP-N-acetylmuramate dehydrogenase: murB.

Reaction sequence 2
1. alpha-D-Glucose => alpha-D-Glucose 6-phosphate. ATP + alpha-D-Glucose <=> ADP + alpha-D-Glucose 6-phosphate (R01786, EC 2.7.1.2). Catalysed by glucokinase: CPHO_04325, CPHO_04130. Alternatively: Polyphosphate + alpha-D-Glucose <=> Polyphosphate + alpha-D-Glucose 6-phosphate (R02189, EC 2.7.1.63). Catalysed by polyphosphate glucokinase: CPHO_05265.
2. alpha-D-Glucose 6-phosphate <=> D-Glucose 1-phosphate. D-Glucose 1-phosphate <=> alpha-D-Glucose 6-phosphate (R00959, EC 5.4.2.2). Catalysed by phosphoglucomutase: CPHO_02715.
3. D-Glucose 1-phosphate <=> UDP-glucose. UTP + D-Glucose 1-phosphate <=> Diphosphate + UDP-glucose (R00289, EC 2.7.7.9). Catalysed by UTP--glucose-1-phosphate uridylyltransferase: CPHO_08765.

Reaction sequence 3
1. D-Fructose 6-phosphate <=> D-Mannose 6-phosphate. D-Mannose 6-phosphate <=> D-Fructose 6-phosphate (R00772, EC 5.3.1.8). Catalysed by mannose-6-phosphate isomerase: CPHO_09585.
2. D-Mannose 6-phosphate <=> D-Mannose 1-phosphate (R01818, EC 5.4.2.8). Catalysed by phosphomannomutase: manB (CPHO_09605), CPHO_01965.
3. D-Mannose 1-phosphate <=> GDP-mannose. GTP + D-Mannose 1-phosphate <=> Diphosphate + GDP-mannose (R00885, EC 2.7.7.13). Catalysed by mannose-1-phosphate guanylyltransferase: CPHO_09625.

Reaction sequence 4
1. alpha-D-Galactose => alpha-D-Galactose 1-phosphate. ATP + alpha-D-Galactose <=> ADP + alpha-D-Galactose 1-phosphate (R01092, EC 2.7.1.6). Catalysed by galactokinase: CPHO_11545, CPHO_03815.
2. alpha-D-Galactose 1-phosphate <=> UDP-alpha-D-galactose. UDP-glucose + alpha-D-Galactose 1-phosphate <=> D-Glucose 1-phosphate + UDP-alpha-D-galactose (R00955, EC 2.7.7.12). Catalysed by UDPglucose--hexose-1-phosphate uridylyltransferase: CPHO_11550.

Reaction sequence 5
1. UDP-glucose <=> UDP-alpha-D-galactose (R00291, EC 5.1.3.2). Catalysed by UDP-glucose 4-epimerase: CPHO_05215.
2. UDP-alpha-D-galactose <=> UDP-alpha-D-galactofuranose (R00505, EC 5.4.99.9). Catalysed by UDP-galactopyranose mutase: CPHO_11590.

Further reactions
- UDP-glucose => UDP-glucuronate. UDP-glucose + H2O + 2 NAD+ <=> UDP-glucuronate + 2 NADH + 2 H+ (R00286, EC 1.1.1.22). Catalysed by UDPglucose 6-dehydrogenase: CPHO_11190.
- D-Glucosamine 6-phosphate => D-Fructose 6-phosphate. D-Glucosamine 6-phosphate + H2O <=> D-Fructose 6-phosphate + Ammonia (R00765, EC 3.5.99.6). Catalysed by glucosamine-6-phosphate deaminase: CPHO_04310.
- UDP-N-acetyl-alpha-D-glucosamine <=> UDP-N-acetyl-D-mannosamine (R00420, EC 5.1.3.14). Catalysed by UDP-N-acetylglucosamine 2-epimerase (non-hydrolysing): CPHO_03595.
- N-Acetyl-D-mannosamine 6-phosphate <=> N-Acetyl-D-glucosamine 6-phosphate. N-Acetyl-D-glucosamine 6-phosphate <=> N-Acetyl-D-mannosamine 6-phosphate (R02087, EC 5.1.3.9). Catalysed by N-acylglucosamine-6-phosphate 2-epimerase: CPHO_04330.
- N-Acetyl-D-glucosamine 6-phosphate => D-Glucosamine 6-phosphate. N-Acetyl-D-glucosamine 6-phosphate + H2O <=> D-Glucosamine 6-phosphate + Acetate (R02059, EC 3.5.1.25). Catalysed by N-acetylglucosamine-6-phosphate deacetylase: CPHO_04315.
- N-Acetyl-D-glucosamine => N-Acetyl-D-glucosamine 6-phosphate. Protein N(pi)-phospho-L-histidine + N-Acetyl-D-glucosamine <=> Protein histidine + N-Acetyl-D-glucosamine 6-phosphate (R05199, EC 2.7.1.193). Catalysed by sugar PTS system EIIA component: CPHO_02190, CPHO_02180.
- Chitobiose => N-Acetyl-D-glucosamine. Chitobiose + H2O <=> 2 N-Acetyl-D-glucosamine (R00022, EC 3.2.1.52). Catalysed by beta-N-acetylhexosaminidase: CPHO_11320.
- N-Acetylmuramate => N-Acetylmuramic acid 6-phosphate. N-Acetylmuramate + Protein N(pi)-phospho-L-histidine <=> N-Acetylmuramic acid 6-phosphate + Protein histidine (R08559, EC 2.7.1.192). Catalysed by sugar PTS system EIIA component: CPHO_02190, CPHO_02180.
- alpha-D-Glucose 6-phosphate <=> beta-D-Fructose 6-phosphate (R02740, EC 5.3.1.9). Catalysed by glucose-6-phosphate isomerase: CPHO_08910.
- alpha-D-Glucose 6-phosphate <=> D-Fructose 6-phosphate (R13199, EC 5.3.1.9). Catalysed by glucose-6-phosphate isomerase: CPHO_08910.
- D-Glucose 1-phosphate <=> ADP-glucose. ATP + D-Glucose 1-phosphate <=> Diphosphate + ADP-glucose (R00948, EC 2.7.7.27). Catalysed by glucose-1-phosphate adenylyltransferase: CPHO_07830.
- UDP-L-arabinose <=> UDP-L-arabinofuranose (R09009, EC 5.4.99.9). Catalysed by UDP-galactopyranose mutase: CPHO_11590.
- D-Glucose => alpha-D-Glucose 6-phosphate. Protein N(pi)-phospho-L-histidine + D-Glucose <=> Protein histidine + alpha-D-Glucose 6-phosphate (R02738, EC 2.7.1.199). Catalysed by sugar PTS system EIIA component: CPHO_02190, CPHO_02180.

Other genes on the map
- CPHO_03695: UDP-N-acetyl-D-mannosaminuronic acid dehydrogenase [K02472; EC 1.1.1.336]

This pathway is Amino sugar and nucleotide sugar metabolism - Corynebacterium phocae.
KEGG pathway cpho00520
Class: Metabolism > Glycan biosynthesis and metabolism

Modules complete in this genome
- UDP-Glc biosynthesis, Glc => UDP-Glc (M00549)
- UDP-Gal biosynthesis, Gal => UDP-Gal (M00554)
- UDP-GlcNAc biosynthesis, prokaryotes, Fru-6P => UDP-GlcNAc (M00909)
- UDP-MurNAc biosynthesis, Fru-6P => UDP-MurNAc (M00995)
- UDP-Galf biosynthesis, UDP-Glc => UDP-Galf (M01004)
- GDP-Man biosynthesis, Fru-6P => GDP-Man (M01000)
